Glyoxylate cycle in Luteimicrobium xylanilyticum

Class: Carbohydrate metabolism. Proteins placed by automatic annotation (unreviewed entries).

Sub-pathway: (S)-malate from isocitrate
Step 2 of 2: malate synthase (EC 2.3.3.9). Genes: aceB (KDY119_01052, A0A5P9Q7Y9)
  glyoxylate + acetyl-CoA + H2O = (S)-malate + CoA + H(+) [RHEA:18181]
